A KEGG organism pathway
Organism: Chryseobacterium indoltheticum (Prokaryotes > Bacteria > Bacteroidota > Chryseobacterium)
Projected from a reference pathway through KEGG orthologs, so not all of it need apply to this organism.

## Reaction sequence 1
1. 5-Phospho-alpha-D-ribose 1-diphosphate + L-Glutamine => 5-Phosphoribosylamine. 5-Phosphoribosylamine + Diphosphate + L-Glutamate <=> L-Glutamine + 5-Phospho-alpha-D-ribose 1-diphosphate + H2O (R01072, EC 2.4.2.14). Catalysed by amidophosphoribosyltransferase: EG358_12100.
2. 5-Phosphoribosylamine => 5'-Phosphoribosylglycinamide. ATP + 5-Phosphoribosylamine + Glycine <=> ADP + Orthophosphate + 5'-Phosphoribosylglycinamide (R04144, EC 6.3.4.13). Catalysed by phosphoribosylamine---glycine ligase: purD (EG358_10470).
3. 5'-Phosphoribosylglycinamide => 5'-Phosphoribosyl-N-formylglycinamide. 10-Formyltetrahydrofolate + 5'-Phosphoribosylglycinamide <=> Tetrahydrofolate + 5'-Phosphoribosyl-N-formylglycinamide (R04325, EC 2.1.2.2). Catalysed by phosphoribosylglycinamide formyltransferase 1: purN (EG358_10460).
4. 5'-Phosphoribosyl-N-formylglycinamide => 2-(Formamido)-N1-(5'-phosphoribosyl)acetamidine. ATP + 5'-Phosphoribosyl-N-formylglycinamide + L-Glutamine + H2O <=> ADP + Orthophosphate + 2-(Formamido)-N1-(5'-phosphoribosyl)acetamidine + L-Glutamate (R04463, EC 6.3.5.3). Catalysed by phosphoribosylformylglycinamidine synthase: EG358_09905.
5. 2-(Formamido)-N1-(5'-phosphoribosyl)acetamidine => Aminoimidazole ribotide. ATP + 2-(Formamido)-N1-(5'-phosphoribosyl)acetamidine <=> ADP + Orthophosphate + Aminoimidazole ribotide (R04208, EC 6.3.3.1). Catalysed by phosphoribosylformylglycinamidine cyclo-ligase: EG358_10455.
6. Aminoimidazole ribotide => 5-Carboxyamino-1-(5-phospho-D-ribosyl)imidazole. ATP + Aminoimidazole ribotide + HCO3- <=> ADP + Orthophosphate + 5-Carboxyamino-1-(5-phospho-D-ribosyl)imidazole (R07404, EC 6.3.4.18). Catalysed by 5-(carboxyamino)imidazole ribonucleotide synthase: EG358_06485.
7. 5-Carboxyamino-1-(5-phospho-D-ribosyl)imidazole <=> 1-(5-Phospho-D-ribosyl)-5-amino-4-imidazolecarboxylate (R07405, EC 5.4.99.18). Catalysed by 5-(carboxyamino)imidazole ribonucleotide mutase: purE (EG358_06510).
8. 1-(5-Phospho-D-ribosyl)-5-amino-4-imidazolecarboxylate <=> 1-(5'-Phosphoribosyl)-5-amino-4-(N-succinocarboxamide)-imidazole. ATP + 1-(5-Phospho-D-ribosyl)-5-amino-4-imidazolecarboxylate + L-Aspartate <=> ADP + Orthophosphate + 1-(5'-Phosphoribosyl)-5-amino-4-(N-succinocarboxamide)-imidazole (R04591, EC 6.3.2.6). Catalysed by phosphoribosylaminoimidazole-succinocarboxamide synthase: EG358_12090.
9. 1-(5'-Phosphoribosyl)-5-amino-4-(N-succinocarboxamide)-imidazole <=> 1-(5'-Phosphoribosyl)-5-amino-4-imidazolecarboxamide. 1-(5'-Phosphoribosyl)-5-amino-4-(N-succinocarboxamide)-imidazole <=> Fumarate + 1-(5'-Phosphoribosyl)-5-amino-4-imidazolecarboxamide (R04559, EC 4.3.2.2). Catalysed by adenylosuccinate lyase: EG358_09900.
10. 1-(5'-Phosphoribosyl)-5-amino-4-imidazolecarboxamide => 1-(5'-Phosphoribosyl)-5-formamido-4-imidazolecarboxamide. 10-Formyltetrahydrofolate + 1-(5'-Phosphoribosyl)-5-amino-4-imidazolecarboxamide <=> Tetrahydrofolate + 1-(5'-Phosphoribosyl)-5-formamido-4-imidazolecarboxamide (R04560, EC 2.1.2.3). Catalysed by phosphoribosylaminoimidazolecarboxamide formyltransferase / IMP cyclohydrolase: purH (EG358_10465).
11. 1-(5'-Phosphoribosyl)-5-formamido-4-imidazolecarboxamide <=> IMP. IMP + H2O <=> 1-(5'-Phosphoribosyl)-5-formamido-4-imidazolecarboxamide (R01127, EC 3.5.4.10). Catalysed by phosphoribosylaminoimidazolecarboxamide formyltransferase / IMP cyclohydrolase: purH.

## Reaction sequence 2
1. IMP => Xanthosine 5'-phosphate. IMP + NAD+ + H2O <=> Xanthosine 5'-phosphate + NADH + H+ (R01130, EC 1.1.1.205). Catalysed by IMP dehydrogenase: guaB (EG358_19395).
2. Xanthosine 5'-phosphate => GMP. ATP + Xanthosine 5'-phosphate + Ammonia <=> AMP + Diphosphate + GMP (R01230, EC 6.3.5.2). Catalysed by GMP synthase (glutamine-hydrolysing): EG358_10475. Alternatively: ATP + Xanthosine 5'-phosphate + L-Glutamine + H2O <=> AMP + Diphosphate + GMP + L-Glutamate (R01231, EC 6.3.5.2). Catalysed by GMP synthase (glutamine-hydrolysing): EG358_10475.
3. GMP <=> GDP. ATP + GMP <=> ADP + GDP (R00332, EC 2.7.4.8). Catalysed by guanylate kinase: EG358_17875.
4. GDP <=> GTP. ATP + GDP <=> ADP + GTP (R00330, EC 2.7.4.6). Catalysed by nucleoside-diphosphate kinase: EG358_12780.

## Reaction sequence 3
1. IMP => N6-(1,2-Dicarboxyethyl)-AMP. GTP + IMP + L-Aspartate <=> GDP + Orthophosphate + N6-(1,2-Dicarboxyethyl)-AMP (R01135, EC 6.3.4.4). Catalysed by adenylosuccinate synthase: EG358_01325, EG358_17035.
2. N6-(1,2-Dicarboxyethyl)-AMP => AMP. N6-(1,2-Dicarboxyethyl)-AMP <=> Fumarate + AMP (R01083, EC 4.3.2.2). Catalysed by adenylosuccinate lyase: EG358_09900.
3. AMP <=> ADP. ATP + AMP <=> 2 ADP (R00127, EC 2.7.4.3). Catalysed by adenylate kinase: EG358_07865.
4. ADP <=> ATP. ATP + NDP <=> ADP + Nucleoside triphosphate (R00331, EC 2.7.4.6). Catalysed by nucleoside-diphosphate kinase: EG358_12780.

## Reaction sequence 4
1. ADP => dADP. dADP + Thioredoxin disulfide + H2O <=> Thioredoxin + ADP (R02017, EC 1.17.4.1). Catalysed by ribonucleoside-diphosphate reductase alpha chain: EG358_16445; ribonucleoside-diphosphate reductase beta chain: EG358_16440.
2. dADP <=> dATP. ATP + dADP <=> ADP + dATP (R01137, EC 2.7.4.6). Catalysed by nucleoside-diphosphate kinase: EG358_12780.
3. New starting compound: GDP => dGDP. dGDP + Thioredoxin disulfide + H2O <=> GDP + Thioredoxin (R02019, EC 1.17.4.1). Catalysed by ribonucleoside-diphosphate reductase alpha chain: EG358_16445; ribonucleoside-diphosphate reductase beta chain: EG358_16440.
4. dGDP <=> dGTP. ATP + dGDP <=> ADP + dGTP (R01857, EC 2.7.4.6). Catalysed by nucleoside-diphosphate kinase: EG358_12780.
5. New starting compound: CDP => dCDP. dCDP + Thioredoxin disulfide + H2O <=> Thioredoxin + CDP (R02024, EC 1.17.4.1). Catalysed by ribonucleoside-diphosphate reductase alpha chain: EG358_16445; ribonucleoside-diphosphate reductase beta chain: EG358_16440.
6. dCDP => dCTP. ATP + dCDP <=> ADP + dCTP (R02326, EC 2.7.4.6). Catalysed by nucleoside-diphosphate kinase: EG358_12780.
7. New starting compound: UDP => dUDP. dUDP + Thioredoxin disulfide + H2O <=> Thioredoxin + UDP (R02018, EC 1.17.4.1). Catalysed by ribonucleoside-diphosphate reductase alpha chain: EG358_16445; ribonucleoside-diphosphate reductase beta chain: EG358_16440.
8. dUDP => dUTP. ATP + dUDP <=> ADP + dUTP (R02331, EC 2.7.4.6). Catalysed by nucleoside-diphosphate kinase: EG358_12780.

## Reaction sequence 5 (genes listed for only part of it)
1. AMP => IMP. Reaction R00181. No gene is listed for this step.
2. IMP => Inosine. IMP + H2O <=> Inosine + Orthophosphate (R01126, EC 3.1.3.5). Catalysed by 5'-nucleotidase: EG358_05495; 5'/3'-nucleotidase: surE (EG358_01565).
3. From the substrate of step 1: AMP => Adenosine. AMP + H2O <=> Adenosine + Orthophosphate (R00183, EC 3.1.3.5). Catalysed by 5'-nucleotidase: EG358_05495; 5'/3'-nucleotidase: surE.
4. Adenosine => Inosine. Reaction R01560. No gene is listed for this step.
5. Inosine <=> Hypoxanthine. Inosine + Orthophosphate <=> Hypoxanthine + alpha-D-Ribose 1-phosphate (R01863, EC 2.4.2.1). Catalysed by purine-nucleoside phosphorylase: deoD (EG358_04810).
6. Hypoxanthine => Xanthine. Hypoxanthine + NAD+ + H2O <=> Xanthine + NADH + H+ (R01768, EC 1.17.1.4). Catalysed by xanthine dehydrogenase YagR molybdenum-binding subunit: EG358_11025, EG358_11040; xanthine dehydrogenase YagS FAD-binding subunit: EG358_11020, EG358_11035; xanthine dehydrogenase YagT iron-sulfur-binding subunit: EG358_11015, EG358_11030.
7. Xanthine => Urate. Xanthine + NAD+ + H2O <=> Urate + NADH + H+ (R02103, EC 1.17.1.4). Catalysed by xanthine dehydrogenase YagR molybdenum-binding subunit: EG358_11025, EG358_11040; xanthine dehydrogenase YagS FAD-binding subunit: EG358_11020, EG358_11035; xanthine dehydrogenase YagT iron-sulfur-binding subunit: EG358_11015, EG358_11030.

## Reaction sequence 6 (genes listed for only part of it)
1. GMP => Guanosine. GMP + H2O <=> Guanosine + Orthophosphate (R01227, EC 3.1.3.5). Catalysed by 5'-nucleotidase: EG358_05495; 5'/3'-nucleotidase: surE.
2. Guanosine <=> Guanine. Guanosine + Orthophosphate <=> Guanine + alpha-D-Ribose 1-phosphate (R02147, EC 2.4.2.1). Catalysed by purine-nucleoside phosphorylase: deoD.
3. Guanine => Xanthine. Reaction R01676. No gene is listed for this step.
4. Xanthine => Urate. Reaction R02103 (EG358_11025, EG358_11040, EG358_11020, EG358_11035, EG358_11015, EG358_11030), as in step 7 of reaction sequence 5.

## Further reactions
  D-Ribose 5-phosphate => 5-Phospho-alpha-D-ribose 1-diphosphate. ATP + D-Ribose 5-phosphate <=> AMP + 5-Phospho-alpha-D-ribose 1-diphosphate (R01049, EC 2.7.6.1). Catalysed by ribose-phosphate pyrophosphokinase: EG358_02205.
  1-(5'-Phosphoribosyl)-5-amino-4-imidazolecarboxamide <=> 5-Amino-4-imidazolecarboxyamide. 1-(5'-Phosphoribosyl)-5-amino-4-imidazolecarboxamide + Diphosphate <=> 5-Amino-4-imidazolecarboxyamide + 5-Phospho-alpha-D-ribose 1-diphosphate (R04378, EC 2.4.2.7). Catalysed by adenine phosphoribosyltransferase: EG358_02115.
  Hypoxanthine => IMP. IMP + Diphosphate <=> Hypoxanthine + 5-Phospho-alpha-D-ribose 1-diphosphate (R01132, EC 2.4.2.8). Catalysed by hypoxanthine phosphoribosyltransferase: EG358_07870.
  Adenine <=> Deoxyadenosine. Deoxyadenosine + Orthophosphate <=> Adenine + 2-Deoxy-D-ribose 1-phosphate (R02557, EC 2.4.2.1). Catalysed by purine-nucleoside phosphorylase: deoD.
  Deoxyadenosine => dAMP. ATP + Deoxyadenosine <=> ADP + dAMP (R02089, EC 2.7.1.76). Catalysed by deoxyadenosine/deoxycytidine kinase: EG358_14500.
  dAMP <=> dADP. ATP + dAMP <=> ADP + dADP (R01547, EC 2.7.4.3). Catalysed by adenylate kinase: EG358_07865.
  dAMP <=> Deoxyadenosine. dAMP + H2O <=> Deoxyadenosine + Orthophosphate (R02088, EC 3.1.3.5). Catalysed by 5'-nucleotidase: EG358_05495; 5'/3'-nucleotidase: surE.
  Deoxyinosine <=> Hypoxanthine. Deoxyinosine + Orthophosphate <=> Hypoxanthine + 2-Deoxy-D-ribose 1-phosphate (R02748, EC 2.4.2.1). Catalysed by purine-nucleoside phosphorylase: deoD.
  AMP <=> Adenine. AMP + Diphosphate <=> Adenine + 5-Phospho-alpha-D-ribose 1-diphosphate (R00190, EC 2.4.2.7). Catalysed by adenine phosphoribosyltransferase: EG358_02115.
  Adenosine <=> Adenine. Adenosine + Orthophosphate <=> Adenine + alpha-D-Ribose 1-phosphate (R01561, EC 2.4.2.1). Catalysed by purine-nucleoside phosphorylase: deoD.
  Xanthine => Xanthosine 5'-phosphate. Xanthosine 5'-phosphate + Diphosphate <=> Xanthine + 5-Phospho-alpha-D-ribose 1-diphosphate (R02142, EC 2.4.2.8). Catalysed by hypoxanthine phosphoribosyltransferase: EG358_07870.
  Xanthosine 5'-phosphate => Xanthosine. Xanthosine 5'-phosphate + H2O <=> Xanthosine + Orthophosphate (R02719, EC 3.1.3.5). Catalysed by 5'-nucleotidase: EG358_05495; 5'/3'-nucleotidase: surE.
  Xanthosine <=> Xanthine. Xanthosine + Orthophosphate <=> Xanthine + alpha-D-Ribose 1-phosphate (R02297, EC 2.4.2.1). Catalysed by purine-nucleoside phosphorylase: deoD.
  ATP => 3',5'-Cyclic AMP. ATP <=> 3',5'-Cyclic AMP + Diphosphate (R00089, EC 4.6.1.1). Catalysed by adenylate cyclase: EG358_09805, EG358_09810.
  GMP => IMP. IMP + Ammonia + NADP+ <=> GMP + NADPH + H+ (R01134, EC 1.7.1.7). Catalysed by GMP reductase: EG358_01540.
  Guanine => GMP. GMP + Diphosphate <=> Guanine + 5-Phospho-alpha-D-ribose 1-diphosphate (R01229, EC 2.4.2.8). Catalysed by hypoxanthine phosphoribosyltransferase: EG358_07870.
  dGTP => dGMP. dGTP + H2O <=> dGMP + Diphosphate (R01855, EC 3.6.1.-). Catalysed by XTP/dITP diphosphohydrolase: rdgB (EG358_15455).
  dGMP <=> Deoxyguanosine. dGMP + H2O <=> Deoxyguanosine + Orthophosphate (R01968, EC 3.1.3.5). Catalysed by 5'-nucleotidase: EG358_05495; 5'/3'-nucleotidase: surE.
  dGMP <=> dGDP. ATP + dGMP <=> ADP + dGDP (R02090, EC 2.7.4.8). Catalysed by guanylate kinase: EG358_17875.
  N6-Succino-2-amino-2'-deoxyadenylate => dZMP. N6-Succino-2-amino-2'-deoxyadenylate <=> dZMP + Fumarate (R12851, EC 4.3.2.2). Catalysed by adenylosuccinate lyase: EG358_09900.
  dZMP => dZDP. dZMP + ATP <=> dZDP + ADP (R12852, EC 2.7.4.8). Catalysed by guanylate kinase: EG358_17875.
  dZDP => dZTP. dZDP + ATP <=> dZTP + ADP (R12853, EC 2.7.4.6). Catalysed by nucleoside-diphosphate kinase: EG358_12780.
  Deoxyguanosine <=> Guanine. Deoxyguanosine + Orthophosphate <=> Guanine + 2-Deoxy-D-ribose 1-phosphate (R01969, EC 2.4.2.1). Catalysed by purine-nucleoside phosphorylase: deoD.
  dGTP => Deoxyguanosine. dGTP + H2O <=> Deoxyguanosine + Triphosphate (R01856, EC 3.1.5.1). Catalysed by dGTPase: EG358_09990.
  GTP => Guanosine 3'-diphosphate 5'-triphosphate. ATP + GTP <=> AMP + Guanosine 3'-diphosphate 5'-triphosphate (R00429, EC 2.7.6.5). Catalysed by GTP diphosphokinase / guanosine-3',5'-bis(diphosphate) 3'-diphosphatase: EG358_10740.
  Guanosine 3'-diphosphate 5'-triphosphate <=> Guanosine 3',5'-bis(diphosphate). Guanosine 3'-diphosphate 5'-triphosphate + H2O <=> Guanosine 3',5'-bis(diphosphate) + Orthophosphate (R03409, EC 3.6.1.11, 3.6.1.40). Catalysed by exopolyphosphatase / guanosine-5'-triphosphate,3'-diphosphate pyrophosphatase: EG358_15850.
  Guanosine 3',5'-bis(diphosphate) <=> GDP. Guanosine 3',5'-bis(diphosphate) + H2O <=> GDP + Diphosphate (R00336, EC 3.1.7.2). Catalysed by GTP diphosphokinase / guanosine-3',5'-bis(diphosphate) 3'-diphosphatase: EG358_10740.
  GTP => 3',5'-Cyclic GMP. GTP <=> 3',5'-Cyclic GMP + Diphosphate (R00434, EC 4.6.1.1). Catalysed by adenylate cyclase: EG358_09805, EG358_09810.
  IDP <=> ITP. ATP + IDP <=> ADP + ITP (R00722, EC 2.7.4.6). Catalysed by nucleoside-diphosphate kinase: EG358_12780.
  ITP => IMP. ITP + H2O <=> IMP + Diphosphate (R00720, EC 3.6.1.66). Catalysed by XTP/dITP diphosphohydrolase: rdgB.
  alpha-D-Ribose 1-phosphate <=> D-Ribose 5-phosphate (R01057, EC 5.4.2.2). Catalysed by phosphoglucomutase: EG358_12655.
  XTP => Xanthosine 5'-phosphate. XTP + H2O <=> Xanthosine 5'-phosphate + Diphosphate (R02720, EC 3.6.1.66). Catalysed by XTP/dITP diphosphohydrolase: rdgB.
  dIDP <=> dITP. ATP + dIDP <=> ADP + dITP (R03530, EC 2.7.4.6). Catalysed by nucleoside-diphosphate kinase: EG358_12780.
  dITP => 2'-Deoxyinosine 5'-phosphate. dITP + H2O <=> 2'-Deoxyinosine 5'-phosphate + Diphosphate (R03531, EC 3.6.1.66). Catalysed by XTP/dITP diphosphohydrolase: rdgB.
  3'-AMP => Adenosine. 3'-AMP + H2O <=> Adenosine + Orthophosphate (R01562, EC 3.1.3.6). Catalysed by 5'/3'-nucleotidase: surE.
  Guanosine 3'-phosphate => Guanosine. Guanosine 3'-phosphate + H2O <=> Guanosine + Orthophosphate (R02148, EC 3.1.3.6). Catalysed by 5'/3'-nucleotidase: surE.
  Sulfate => Adenylyl sulfate. ATP + Sulfate <=> Diphosphate + Adenylyl sulfate (R00529, EC 2.7.7.4). Catalysed by sulfate adenylyltransferase subunit 1: EG358_09275; sulfate adenylyltransferase subunit 2: cysD (EG358_09270).

The pathway described above: Purine metabolism - Chryseobacterium indoltheticum
KEGG pathway cil00230
Class: Metabolism > Nucleotide metabolism

## Modules complete in this genome
  De novo purine biosynthesis, PRPP + glutamine => IMP (M00048)
  Adenine ribonucleotide biosynthesis, IMP => ADP,ATP (M00049)
  Guanine ribonucleotide biosynthesis, IMP => GDP,GTP (M00050)
  Deoxyribonucleotide biosynthesis, ADP/GDP/CDP/UDP => dATP/dGTP/dCTP/dUTP (M00053)
  PRPP biosynthesis, ribose-5P => PRPP (M00005)
